Integrin signaling - Oppia nitens
KEGG pathway ont04518
Organism: Oppia nitens (Eukaryotes > Animals > other Arthropods > Chelicerates)
Genes are placed on KEGG's reference pathway by orthology. The organism may not use every step.
Only part of this genome's gene assignments is listed here.

Genes:
  Egfr (128954564): epidermal growth factor receptor [K04361; EC 2.7.10.1]
  Cdc42 (128957551): cell division control protein 42 [K04393]
  Actn (128953054): actinin alpha 1/4 [K05699]
  Ilk (128960761): integrin-linked kinase [K06272; EC 2.7.11.1]
  stck (128952666): LIM and senescent cell antigen-like-containing domain protein 1/2 [K23354]
